One subsystem of EMBL GEMs Streptomyces acidiscabies 84 104, a genome-scale metabolic model of Streptomyces acidiscabies 84 104: 127 reactions and 142 genes.
The model file names no subsystems; reactions are grouped by the subsystem or pathway that their identifiers have in BiGG, VMH, KEGG or MetaCyc, so a group may be only a fragment of its pathway.

reaction | equation | compartment | EC | gene rule | PMID
4-amino-4-deoxychorismate synthase | Chorismate + L-Glutamine → 4-amino-4-deoxychorismate + L-Glutamate | cytosol | 2.6.1.85 | ACSCB5_RS34155 and ACSCB5_RS22765 | -
4-aminobenzoate synthase | 4-amino-4-deoxychorismate → 4-Aminobenzoate + H+ + Pyruvate | cytosol | 4.1.3.38 | mltG | -
Dihydropteroate synthase | 4-Aminobenzoate + 6-hydroxymethyl-dihydropterin pyrophosphate → Dihydropteroate + Diphosphate | cytosol | 2.5.1.15 | folP or folP | -
Dihydrofolate synthase | ATP + Dihydropteroate + L-Glutamate → ADP + 7,8-Dihydrofolate + H+ + Phosphate | cytosol | 6.3.2.17 | folC | -
Dihydrofolate reductase | 7,8-Dihydrofolate + H+ + NADPH ⇌ NADP+ + 5,6,7,8-Tetrahydrofolate | cytosol | 1.5.1.3 | ACSCB5_RS12260 or WP_078481045.1 | -
1-deoxy-D-xylulose 5-phosphate synthase | Glyceraldehyde 3-phosphate + H+ + Pyruvate → CO2 + 1-deoxy-D-xylulose 5-phosphate | cytosol | 2.2.1.7 | dxs or dxs | -
1-deoxy-D-xylulose reductoisomerase | 1-deoxy-D-xylulose 5-phosphate + H+ + NADPH → 2-C-methyl-D-erythritol 4-phosphate + NADP+ | cytosol | 1.1.1.267 | dxr | -
2-C-methyl-D-erythritol 4-phosphate cytidylyltransferase | 2-C-methyl-D-erythritol 4-phosphate + CTP + H+ → 4-(cytidine 5'-diphospho)-2-C-methyl-D-erythritol + Diphosphate | cytosol | 2.7.7.60 | ispD | -
4-(cytidine 5'-diphospho)-2-C-methyl-D-erythritol kinase | 4-(cytidine 5'-diphospho)-2-C-methyl-D-erythritol + ATP → 2-phospho-4-(cytidine 5'-diphospho)-2-C-methyl-D-erythritol + ADP + H+ | cytosol | 2.7.1.148 | ACSCB5_RS38270 | -
2-C-methyl-D-erythritol 2,4-cyclodiphosphate synthase | 2-phospho-4-(cytidine 5'-diphospho)-2-C-methyl-D-erythritol → 2-C-methyl-D-erythritol 2,4-cyclodiphosphate + CMP | cytosol | 4.6.1.12 | ispF | -
2C-methyl-D-erythritol 2,4 cyclodiphosphate dehydratase | 2-C-methyl-D-erythritol 2,4-cyclodiphosphate + NADH → 1-hydroxy-2-methyl-2-(E)-butenyl 4-diphosphate + H2O + NAD+ | cytosol | - | ispG | -
1-hydroxy-2-methyl-2-(E)-butenyl 4-diphosphate reductase (dmpp) | H+ + 1-hydroxy-2-methyl-2-(E)-butenyl 4-diphosphate + NADH → Dimethylallyl diphosphate + H2O + NAD+ | cytosol | 1.17.1.2 | rpsA or ACSCB5_RS10890 | -
Dimethylallyltranstransferase | Dimethylallyl diphosphate + Isopentenyl diphosphate → Geranyl diphosphate + Diphosphate | cytosol | 2.5.1.1 | ACSCB5_RS13510 or ACSCB5_RS45605 or ACSCB5_RS01620 | -
Geranyltranstransferase | Geranyl diphosphate + Isopentenyl diphosphate → Farnesyl diphosphate + Diphosphate | cytosol | 2.5.1.10 | ACSCB5_RS11070 or ACSCB5_RS13510 or ACSCB5_RS45605 or WP_086014043.1 | -
Octaprenyl pyrophosphate synthase | Farnesyl diphosphate + 5 Isopentenyl diphosphate → All-trans-Octaprenyl diphosphate + 5 Diphosphate | cytosol | 2.5.1.90 | ACSCB5_RS13510 | -
1,4-dihydroxy-2-naphthoate octaprenyltransferase | 1,4-Dihydroxy-2-naphthoate + H+ + All-trans-Octaprenyl diphosphate → 2-Demethylmenaquinol 8 + CO2 + Diphosphate | cytosol | 2.5.1.74 | mqnP and ACSCB5_RS13805 | -
S-adenosylmethione:2-demthylmenaquinole methyltransferase (menaquinone 8) | 2-Demethylmenaquinol 8 + S-Adenosyl-L-methionine → S-Adenosyl-L-homocysteine + H+ + Menaquinol 8 | cytosol | 2.1.1.163 | ACSCB5_RS20290 or ACSCB5_RS06905 | -
Hydroxybenzoate octaprenyltransferase | 4-Hydroxybenzoate + All-trans-Octaprenyl diphosphate → 3-Octaprenyl-4-hydroxybenzoate + Diphosphate | cytosol | 2.5.1.39 | ACSCB5_RS44390 | -
Octaprenyl-hydroxybenzoate decarboxylase | 3-Octaprenyl-4-hydroxybenzoate + H+ → 2-Octaprenylphenol + CO2 | cytosol | 4.1.1.98 | ACSCB5_RS13815 or ACSCB5_RS13805 | -
2-Octaprenylphenol hydroxylase | 2-Octaprenylphenol + 0.5 O2 → 2-Octaprenyl-6-hydroxyphenol | cytosol | - | - | -
Undecaprenyl diphosphate synthase | Farnesyl diphosphate + 8 Isopentenyl diphosphate → 8 Diphosphate + Undecaprenyl diphosphate | cytosol | 2.5.1, 2.5.1.31, 2.5.1. | WP_029184471.1 | -
Isopentenyl-diphosphate D-isomerase | Isopentenyl diphosphate ⇌ Dimethylallyl diphosphate | cytosol | 5.3.3.2 | idi or ACSCB5_RS21875 | -
1-hydroxy-2-methyl-2-(E)-butenyl 4-diphosphate reductase (ipdp) | H+ + 1-hydroxy-2-methyl-2-(E)-butenyl 4-diphosphate + NADH → H2O + Isopentenyl diphosphate + NAD+ | cytosol | 1.17.1.2 | rpsA or WP_010359234.1 or ACSCB5_RS10890 | -
Pyridoxine 5'-phosphate synthase | 1-deoxy-D-xylulose 5-phosphate + NAD+ + O-Phospho-4-hydroxy-L-threonine → CO2 + H+ + 2 H2O + NADH + Pyridoxine 5'-phosphate + Phosphate | cytosol | - | - | -
Pyridoxine 5'-phosphate oxidase | O2 + Pyridoxine 5'-phosphate → Hydrogen peroxide + Pyridoxal 5'-phosphate | cytosol | 1.4.3.5 | pdxH or phzG | -
D-alanine transaminase | D-Alanine + Pyridoxal 5'-phosphate → Pyridoxamine 5'-phosphate + Pyruvate | cytosol | - | ACSCB5_RS14430 or ACSCB5_RS12220 or (ACSCB5_RS14430 and ACSCB5_RS12220) | -
Hypothetical enyme | H2O + Pyridoxamine 5'-phosphate → Phosphate + Pyridoxamine | cytosol | 3.1.3.74 | ACSCB5_RS36330 | -
Pyridoxamine 5'-phosphate oxidase | H2O + O2 + Pyridoxamine 5'-phosphate → Hydrogen peroxide + Ammonium + Pyridoxal 5'-phosphate | cytosol | 1.4.3.5 | pdxH or phzG | -
Alanine transaminase | L-Alanine + Pyridoxal 5'-phosphate → Pyridoxamine 5'-phosphate + Pyruvate | cytosol | - | ACSCB5_RS14430 or ACSCB5_RS12220 or (ACSCB5_RS14430 and ACSCB5_RS12220) | -
Pyridoxal 5-phosphate phosphatase | H2O + Pyridoxal 5'-phosphate → Phosphate + Pyridoxal | cytosol | 3.1.3.74 | ACSCB5_RS41635 or ACSCB5_RS13520 or ACSCB5_RS36330 | -
Pyridoxal kinase | ATP + Pyridoxal → ADP + H+ + Pyridoxal 5'-phosphate | cytosol | 2.7.1.35 | - | -
Pyridoxine 5-phosphate phosphatase | H2O + Pyridoxine 5'-phosphate → Phosphate + Pyridoxine | cytosol | 3.1.3.74 | ACSCB5_RS13520 or ACSCB5_RS36330 | -
Thiazole phosphate synthesis | ATP + L-Cysteine + 1-deoxy-D-xylulose 5-phosphate + L-Tyrosine → 4-Methyl-5-(2-phosphoethyl)-thiazole + L-Alanine + AMP + CO2 + H+ + H2O + Diphosphate + 4-Hydroxy-benzyl alcohol | cytosol | - | thiO or ACSCB5_RS19485 | -
Thiamine-phosphate diphosphorylase | 2-Methyl-4-amino-5-hydroxymethylpyrimidine diphosphate + 4-Methyl-5-(2-phosphoethyl)-thiazole + H+ → Diphosphate + Thiamin monophosphate | cytosol | 2.5.1.3 | thiE or thiD | -
Thiamine-phosphate kinase | ATP + Thiamin monophosphate → ADP + Thiamine diphosphate | cytosol | 2.7.4.16 | ACSCB5_RS07385 or ACSCB5_RS30695 | -
Thiamin pyrophosphatase | H2O + Thiamine diphosphate → H+ + Phosphate + Thiamin monophosphate | cytosol | 3.6.1.15 | ACSCB5_RS33990 or ACSCB5_RS26355 | -
Acidphosphatase | 2 H2O + Thiamine diphosphate → H+ + 2 Phosphate + Thiamin | cytosol | 3.1.3.2 | ACSCB5_RS37155 | -
Thiamine kinase | ATP + Thiamin → ADP + H+ + Thiamin monophosphate | cytosol | 2.7.1.89 | WP_010352642.1 | -
Gamma-glutamylcysteine synthetase | ATP + L-Cysteine + L-Glutamate → ADP + Gamma-L-Glutamyl-L-cysteine + H+ + Phosphate | cytosol | 6.3.2.2 | egtA | -
Glutathione synthetase | ATP + Gamma-L-Glutamyl-L-cysteine + Glycine → ADP + Reduced glutathione + H+ + Phosphate | cytosol | 6.3.2.3 | - | -
Formaldehyde glutathione ligase (spontaneous) | Formaldehyde + Reduced glutathione ⇌ Hydroxymethylglutathione | cytosol | 4.4.1.22 | none (spontaneous) | -
Formaldehyde dehydrogenase | Hydroxymethylglutathione + NAD+ ⇌ S-Formylglutathione + H+ + NADH | cytosol | 1.1.1, 1.1.1.284 | ACSCB5_RS39050 | -
S-Formylglutathione hydralase | S-Formylglutathione + H2O → Formate + Reduced glutathione + H+ | cytosol | 3.1.2.12 | WP_010353119.1 | -
Glutathione oxidoreductase | Oxidized glutathione + H+ + NADPH ⇌ 2 Reduced glutathione + NADP+ | cytosol | 1.8.1.7 | ACSCB5_RS36105 | -
Glutamyl-tRNA synthetase | ATP + L-Glutamate + TRNA (Glu) → AMP + L-Glutamyl-tRNA(Glu) + Diphosphate | cytosol | 6.1.1.24 | WP_075693006.1 | -
Glutamyl-tRNA reductase | L-Glutamyl-tRNA(Glu) + H+ + NADPH → L-Glutamate 1-semialdehyde + NADP+ + TRNA (Glu) | cytosol | 1.2.1.70 | ACSCB5_RS14150 | -
Glutamate-1-semialdehyde aminotransferase | L-Glutamate 1-semialdehyde ⇌ 5-Amino-4-oxopentanoate | cytosol | 5.4.3.8 | hemL or ACSCB5_RS30530 or ACSCB5_RS42395 | -
Porphobilinogen synthase | 2 5-Amino-4-oxopentanoate → H+ + 2 H2O + Porphobilinogen | cytosol | 4.2.1.24 | hemB | -
Hydroxymethylbilane synthase | H2O + 4 Porphobilinogen → Hydroxymethylbilane + 4 Ammonium | cytosol | 4.3.1.8 | hemC or hemC or hemC | -
Uroporphyrinogen-III synthase | Hydroxymethylbilane → H2O + Uroporphyrinogen III | cytosol | 4.2.1.75 | ACSCB5_RS14140 | -
Uroporphyrinogen methyltransferase | 2 S-Adenosyl-L-methionine + Uroporphyrinogen III → 2 S-Adenosyl-L-homocysteine + Dihydrosirohydrochlorin + H+ | cytosol | 2.1.1.107 | cobA | -
Sirohydrochlorin dehydrogenase (NAD) | Dihydrosirohydrochlorin + NAD+ → H+ + NADH + Sirohydrochlorin | cytosol | 1.3.1.76 | cobA | -
Sirohydrochlorin ferrochelatase | Fe2+ + Sirohydrochlorin → 3 H+ + Siroheme | cytosol | 4.99.1.4 | cobA | -
SHCHD3 | Dihydrosirohydrochlorin + NAD+ → H+ + NADH + Sirohydrochlorin 2 | cytosol | - | cobA | -
Uroporphyrinogen decarboxylase (uroporphyrinogen III) | 4 H+ + Uroporphyrinogen III → 4 CO2 + Coproporphyrinogen III | cytosol | 4.1.1.37 | hemE | -
Coproporphyrinogen oxidase (O2 required) | Coproporphyrinogen III + 2 H+ + O2 → 2 CO2 + 2 H2O + Protoporphyrinogen IX | cytosol | 1.3.3.3 | hemW or ACSCB5_RS28495 | -
Protoporphyrinogen oxidase (aerobic) | 1.5 O2 + Protoporphyrinogen IX → 3 H2O + Protoporphyrin | cytosol | 1.3.3.4 | hemG or WP_010360510.1 or WP_086014074.1 | -
Ferrochelatase | Fe2+ + Protoporphyrin → 2 H+ + Protoheme | cytosol | 4.99.1.1 | ACSCB5_RS05995 | -
Protoporphyrinogen oxidase (anaerobic) | 3 Fumarate + Protoporphyrinogen IX → Protoporphyrin + 3 Succinate | cytosol | 1.3.3.4 | WP_010360510.1 | -
O-Phospho-4-hydroxy-L-threonine:2-oxoglutarate aminotransferase | L-Glutamate + 2-Oxo-3-hydroxy-4-phosphobutanoate ⇌ 2-Oxoglutarate + O-Phospho-4-hydroxy-L-threonine | cytosol | 2.6.1.52 | serC | -
4-Hydroxy-L-threonine synthase | H2O + O-Phospho-4-hydroxy-L-threonine → 4-Hydroxy-L-threonine + Phosphate | cytosol | 4.2.3.1 | thrC or WP_086014019.1 | -
4-Hydroxy-L-threonine kinase | 4-Hydroxy-L-threonine + ATP → ADP + H+ + O-Phospho-4-hydroxy-L-threonine | cytosol | 2.7.1 | - | -
S-adenosylmethione:2-demethylmenaquinone methyltransferase | 2-Demethylmenaquinone 8 + S-Adenosyl-L-methionine → S-Adenosyl-L-homocysteine + H+ + Menaquinone 8 | cytosol | - | ACSCB5_RS06905 or ACSCB5_RS27235 | -
4-amino-2-methyl-5-phosphomethylpyrimidine synthetase | 5-amino-1-(5-phospho-D-ribosyl)imidazole + H2O → 4-Amino-2-methyl-5-phosphomethylpyrimidine + 2 Formate + 4 H+ | cytosol | - | thiC | -
Phosphomethylpyrimidine kinase | 4-Amino-2-methyl-5-phosphomethylpyrimidine + ATP → 2-Methyl-4-amino-5-hydroxymethylpyrimidine diphosphate + ADP | cytosol | 2.7.4.7 | thiD | -
2-Methyl-4-amino-5-hydroxymethylpyrimidine diphosphatase | 2-Methyl-4-amino-5-hydroxymethylpyrimidine diphosphate + H2O → 4-Amino-2-methyl-5-phosphomethylpyrimidine + H+ + Phosphate | cytosol | - | ACSCB5_RS33990 or ACSCB5_RS41635 or ACSCB5_RS26355 | -
4-amino-2-methyl-5-phosphomethylpyrimidine synthetase | 5-amino-1-(5-phospho-D-ribosyl)imidazole + H2O + NAD+ → 4-Amino-2-methyl-5-phosphomethylpyrimidine + 2 Formate + 3 H+ + NADH | cytosol | - | thiC | -
5-amino-6-(5-phosphoribosylamino)uracil reductase | 5-Amino-6-(5'-phosphoribosylamino)uracil + H+ + NADPH → 5-Amino-6-(5'-phosphoribitylamino)uracil + NADP+ | cytosol | 1.1.1.193 | ACSCB5_RS05225 | -
Pyrimidine phosphatase | 5-Amino-6-(5'-phosphoribitylamino)uracil + H2O → 4-(1-D-Ribitylamino)-5-aminouracil + Phosphate | cytosol | 3.1.3.- | - | -
Riboflavin synthase | 4-(1-D-Ribitylamino)-5-aminouracil + 3,4-dihydroxy-2-butanone 4-phosphate → 6,7-Dimethyl-8-(1-D-ribityl)lumazine + 2 H2O + Phosphate | cytosol | 2.5.1.78 | ACSCB5_RS23255 and ribH | -
Riboflavin synthase | 2 6,7-Dimethyl-8-(1-D-ribityl)lumazine → 4-(1-D-Ribitylamino)-5-aminouracil + Riboflavin | cytosol | 2.5.1.9 | ACSCB5_RS23255 and ribH | -
Riboflavin kinase | ATP + Riboflavin → ADP + FMN + H+ | cytosol | 2.7.1.26 | ACSCB5_RS22145 or ACSCB5_RS06670 | -
FMN adenylyltransferase | ATP + FMN + H+ → FAD + Diphosphate | cytosol | 2.7.7.2 | ACSCB5_RS06670 | -
FMN reductase | FMN + H+ + NADH → Reduced FMN + NAD+ | cytosol | 1.5.1.42 | ACSCB5_RS13955 or ssuE or ACSCB5_RS30715 | -
FMN reductase | FMN + H+ + NADPH → Reduced FMN + NADP+ | cytosol | 1.5.1.39 | ACSCB5_RS13955 or ssuE | -
Aspartate 1-decarboxylase | L-Aspartate + H+ → Beta-Alanine + CO2 | cytosol | 4.1.1.15 | desA or panD | -
Pantothenate synthase | Beta-Alanine + ATP + (R)-Pantoate → AMP + H+ + (R)-Pantothenate + Diphosphate | cytosol | 6.3.2.1 | panC or cmk | -
Pantothenate kinase | ATP + (R)-Pantothenate → D-4'-Phosphopantothenate + ADP + H+ | cytosol | 2.7.1.33 | ACSCB5_RS14405 or coaA | -
Phosphopantothenate-cysteine ligase | D-4'-Phosphopantothenate + CTP + L-Cysteine → N-((R)-4-Phosphopantothenoyl)-L-cysteine + CMP + H+ + Diphosphate | cytosol | 6.3.2.5 | ACSCB5_RS40730 or coaBC | -
Phosphopantothenoylcysteine decarboxylase | N-((R)-4-Phosphopantothenoyl)-L-cysteine + H+ → CO2 + Pantetheine 4'-phosphate | cytosol | 4.1.1.36 | ACSCB5_RS40730 or coaBC or ACSCB5_RS49025 | -
Pantetheine-phosphate adenylyltransferase | ATP + H+ + Pantetheine 4'-phosphate → Dephospho-CoA + Diphosphate | cytosol | 2.7.7.3 | WP_075661120.1 | -
Dephospho-CoA kinase | ATP + Dephospho-CoA → ADP + CoA + H+ | cytosol | 2.7.1.24 | coaE | -
L-aspartate oxidase | L-Aspartate + Fumarate → H+ + Iminoaspartate + Succinate | cytosol | 1.5.99 | WP_086013958.1 | -
Quinolinate synthase | Dihydroxyacetone phosphate + Iminoaspartate → 2 H2O + Phosphate + Quinolinate | cytosol | 2.5.1.72 | nadA | -
Nicotinate-nucleotide diphosphorylase (carboxylating) | 2 H+ + 5-Phospho-alpha-D-ribose 1-diphosphate + Quinolinate → CO2 + Nicotinate D-ribonucleotide + Diphosphate | cytosol | 2.4.2.19 | WP_040835604.1 or WP_059042776.1 | -
Biotin synthase | Dethiobiotin + 2 Sulfur ⇌ Biotin + Hydrogen sulfide | cytosol | 2.8.1.6 | bioB | -
Cobinamide adenyltransferase | ATP + Cobinamide + H+ ⇌ Adenosyl cobinamide + Inorganic triphosphate | cytosol | 2.5.1.17 | cobO | -
Cob(I)alamin adenosyltransferase | ATP + Cob(I)alamin + H+ ⇌ Adenosylcobalamin + Inorganic triphosphate | cytosol | 2.5.1.17 | cobO | -
Cobinamide adenyltransferase | ATP + Cobinamide + H2O → Adenosyl cobinamide + Phosphate + Diphosphate | cytosol | - | - | -
Cob(I)alamin adenosyltransferase | ATP + Cob(I)alamin + H2O → Adenosylcobalamin + Phosphate + Diphosphate | cytosol | 2.5.1.17 | - | -
3,4-Dihydroxy-2-butanone-4-phosphate synthase | D-Ribulose 5-phosphate → 3,4-dihydroxy-2-butanone 4-phosphate + Formate + H+ | cytosol | 4.1.99.12 | ACSCB5_RS40700 or ribA or WP_040836953.1 | -
Erythrose 4-phosphate dehydrogenase | D-Erythrose 4-phosphate + H2O + NAD+ ⇌ 4-Phospho-D-erythronate + 2 H+ + NADH | cytosol | 1.2.1.72 | gap | -
Erythronate 4-phosphate (4per) dehydrogenase | 4-Phospho-D-erythronate + NAD+ ⇌ H+ + NADH + 2-Oxo-3-hydroxy-4-phosphobutanoate | cytosol | 1.1.1.290 | ACSCB5_RS00075 | -
FAD reductase | FAD + H+ + NADH → FADH2 + NAD+ | cytosol | 1.5.1.45 | ACSCB5_RS26875 | -
GDP diphosphokinase | ATP + GDP → AMP + H+ + Guanosine 3',5'-bis(diphosphate) | cytosol | 2.7.6.5 | ACSCB5_RS15300 | -
Guanosine-3',5'-bis(diphosphate) 3'-diphosphatase | H2O + Guanosine 3',5'-bis(diphosphate) → GDP + Diphosphate | cytosol | 3.1.7.2 | ACSCB5_RS15300 or ACSCB5_RS37815 | -
Glutathione hydralase (periplasmic) | Reduced glutathione + H2O → Cys-Gly + L-Glutamate | periplasm | 3.4.19, 3.4.19.13 | WP_029184041.1 | -
GTP cyclohydrolase I | GTP + H2O → 2-Amino-4-hydroxy-6-(erythro-1,2,3-trihydroxypropyl)dihydropteridine triphosphate + Formate + H+ | cytosol | 3.5.4.16 | folE or folE | -
Dihydroneopterin triphosphate pyrophosphatase | 2-Amino-4-hydroxy-6-(erythro-1,2,3-trihydroxypropyl)dihydropteridine triphosphate + H2O → Dihydroneopterin monophosphate + H+ + Diphosphate | cytosol | 3.6.1.67 | ACSCB5_RS10725 or recQ or ACSCB5_RS26355 or ACSCB5_RS15925 | -
Dihydroneopterin monophosphate dephosphorylase | Dihydroneopterin monophosphate + H2O → Dihydroneopterin + Phosphate | cytosol | 3.6.1.- | bagA or recQ or ACSCB5_RS24925 | -
Dihydroneopterin aldolase reversible | Dihydroneopterin ⇌ 6-hydroxymethyl dihydropterin + Glycolaldehyde | cytosol | 4.1.2.25 | folB | -
6-hydroxymethyl-dihydropterin pyrophosphokinase | 6-hydroxymethyl dihydropterin + ATP → 6-hydroxymethyl-dihydropterin pyrophosphate + AMP + H+ | cytosol | 2.7.6.3 | folK | -
GTP diphosphokinase | ATP + GTP → AMP + Guanosine 3'-diphosphate 5'-triphosphate + H+ | cytosol | 2.7.6.5 | ACSCB5_RS06285 | -
Guanosine 3'-diphosphate 5'-triphosphate 3'-diphosphatase | Guanosine 3'-diphosphate 5'-triphosphate + H2O → GTP + Diphosphate | cytosol | 3.1.7.2 | ACSCB5_RS15300 or ACSCB5_RS37815 | -
Hydroxymethylpyrimidine kinase (ATP) | 4-Amino-5-hydroxymethyl-2-methylpyrimidine + ATP → 4-Amino-2-methyl-5-phosphomethylpyrimidine + ADP + H+ | cytosol | 2.7.1.49 | thiD or ACSCB5_RS17500 | -
Isochorismate synthase | Chorismate ⇌ Isochorismate | cytosol | 5.4.4.2 | ACSCB5_RS10770 | -
Isochorismatase | H2O + Isochorismate → 2,3-Dihydro-2,3-dihydroxybenzoate + Pyruvate | cytosol | 3.3.2.1 | ACSCB5_RS10775 | -
2,3-dihydro-2,3-dihydroxybenzoate dehydrogenase | 2,3-Dihydro-2,3-dihydroxybenzoate + NAD+ ⇌ 2,3-Dihydroxybenzoate + H+ + NADH | cytosol | 1.3.1.28 | ACSCB5_RS41670 or ACSCB5_RS25465 or ACSCB5_RS10780 | -
2,3-dihydroxybenzoate adenylate synthase | 2,3-Dihydroxybenzoate + ATP + H+ → (2,3-Dihydroxybenzoyl)adenylate + Diphosphate | cytosol | 2.7.7.58 | ACSCB5_RS04240 | -
Enterochelin synthase | 3 (2,3-Dihydroxybenzoyl)adenylate + 3 L-seryl-AMP → 6 AMP + Enterochelin + 9 H+ | cytosol | - | ACSCB5_RS36220 | -
3-methyl-2-oxobutanoate hydroxymethyltransferase | 3-Methyl-2-oxobutanoate + H2O + 5,10-Methylenetetrahydrofolate → 2-Dehydropantoate + 5,6,7,8-Tetrahydrofolate | cytosol | 2.1.2.11 | panB | -
2-dehydropantoate 2-reductase | 2-Dehydropantoate + H+ + NADPH → NADP+ + (R)-Pantoate | cytosol | 1.1.1.169 | ACSCB5_RS04875 or ilvC or ACSCB5_RS17720 | -
NAD diphosphatase | H2O + NAD+ → AMP + 2 H+ + NMN | cytosol | 3.6.1.9 | ligA or nudC | -
Nicotinamide-nucleotide adenylyltransferase | ATP + H+ + NMN → NAD+ + Diphosphate | cytosol | 2.7.7.18 | - | -
NAD kinase | ATP + NAD+ → ADP + H+ + NADP+ | cytosol | 2.7.1.23 | ACSCB5_RS21390 | -
NAD synthase (nh3) | ATP + Deamino-NAD+ + Ammonium → AMP + H+ + NAD+ + Diphosphate | cytosol | 6.3.1.5 | ACSCB5_RS18695 | -
Nmn hydrolysis | H2O + NMN → Phosphate + N Ribosylnicotinamide C11H15N2O5 | extracellular space | 3.1.3.5 | ACSCB5_RS01310 | -
Nicotinamidase | H2O + Nicotinamide → Nicotinate + Ammonium | cytosol | 3.5.1.19 | ACSCB5_RS36645 | -
Ribosylnicotinamide kinase | ATP + N Ribosylnicotinamide C11H15N2O5 → ADP + H+ + NMN | cytosol | 2.7.1.22 | ACSCB5_RS33005 | -
(L-seryl)adenylate synthase | ATP + H+ + L-Serine ⇌ Diphosphate + L-seryl-AMP | cytosol | - | ACSCB5_RS03690 or ACSCB5_RS04215 | -
O-succinylbenzoate-CoA synthase | 2-Succinyl-6-hydroxy-2,4-cyclohexadiene-1-carboxylate → H2O + O-Succinylbenzoate | cytosol | 4.2.1.113 | - | -
O-succinylbenzoate-CoA ligase | ATP + CoA + O-Succinylbenzoate → AMP + Diphosphate + O-Succinylbenzoyl-CoA | cytosol | 6.2.1.26 | ACSCB5_RS02165 | -
5'-deoxyadenosine nuclosidase | 5'-Deoxyadenosine + H2O → 5'-deoxyribose + Adenine | cytosol | - | ACSCB5_RS08810 | -
Biotin synthase | [2Fe-2S] iron-sulfur cluster + S-Adenosyl-L-methionine + Dethiobiotin → [2Fe-1S] desulfurated iron-sulfur cluster + Biotin + 5'-Deoxyadenosine + H+ + L-Methionine | cytosol | - | - | -
ISC [2Fe-2S] regeneration | [2Fe-1S] desulfurated iron-sulfur cluster + IscS with bound sulfur + IscU scaffold protein → 4 H+ + IscS sulfur acceptor protein + IscU with bound [2Fe-2S] cluster | cytosol | - | sufU and WP_029183446.1 | -
ISC Cysteine desulfuration | L-Cysteine + IscS sulfur acceptor protein → L-Alanine + IscS with bound sulfur | cytosol | - | ACSCB5_RS07840 or WP_029183446.1 | -
ISC [2Fe-2S] Transfer | 4 H+ + IscU with bound [2Fe-2S] cluster → [2Fe-2S] iron-sulfur cluster + IscU scaffold protein | cytosol | - | sufU and ACSCB5_RS19230 | -

Subsystem: Cofactor and Prosthetic Group Biosynthesis